Plant hormone signal transduction - Beta vulgaris (sugar beet)
KEGG pathway bvg04075
Organism: Beta vulgaris (sugar beet) (Eukaryotes > Plants > Eudicots > Goosefoot family)
Projected from a reference pathway through KEGG orthologs, so not all of it need apply to this organism.
Class: Environmental Information Processing > Signal transduction

## Interactions and regulation (reference wiring, genes placed by orthology)
* Key: -> activation, -| inhibition, => induced expression, =| repressed expression, --- binding, -+- dissociation, ..> indirect effect, -/- lost interaction, ... state change.
* Indole-3-acetate is linked to 104900543 [TIR1]/104891006 [TIR1] (relation type not given)
* 104900543 [TIR1]/104891006 [TIR1] -| 104906976 [IAA] group (104906976 [IAA], 104904711 [IAA], 104904635 [IAA], 104904637 [IAA], 104883127 [IAA], 104883520 [IAA], 104884870 [IAA], 104890934 [IAA], 104890935 [IAA], 104897812 [IAA], 104894591 [IAA], 104894592 [IAA], 104899391 [IAA], 109135822 [IAA], 104901993 [IAA]) (ubiquitination)
* 104906976 [IAA] group -+- 104905779 [ARF] group (104905779 [ARF], 104901644 [ARF], 104908192 [ARF], 104908672 [ARF], 104897022 [ARF], 104900616 [ARF])
* 104905779 [ARF] group => 104906976 [IAA] group; 104907113 [GH3] group (104907113 [GH3], 104904922 [GH3], 104898976 [GH3], 104894898 [GH3]); 104905784 [SAUR] group (104905784 [SAUR], 104905075 [SAUR], 104901087 [SAUR], 104901671 [SAUR], 104883117 [SAUR], 104905437 [SAUR], 104886704 [SAUR], 104887092 [SAUR], 104885461 [SAUR], 104898650 [SAUR], 104898651 [SAUR], 109133671 [SAUR], 104908675 [SAUR], 104898343 [SAUR], 104884438 [SAUR], 104905074 [SAUR], 104883114 [SAUR], 104883115 [SAUR])
* 104901405 [MKK4_5] -> 104889027 [MPK6] (phosphorylation)
* Zeatin/N6-(Delta2-Isopentenyl)-adenine/Dihydrozeatin is linked to 104883175 [AHK2_3_4]/104897547 [AHK2_3_4] (relation type not given)
* 104883175 [AHK2_3_4]/104897547 [AHK2_3_4] -> 104904557 [AHP] group (104904557 [AHP], 104883140 [AHP], 104885740 [AHP], 104891038 [AHP], 104894012 [AHP], 104899267 [AHP]) (phosphorylation)
* 104904557 [AHP] group -> 104897247 [ARR-B]/104883152 [ARR-B]/104887855 [ARR-B] (phosphorylation)
* 104897247 [ARR-B]/104883152 [ARR-B]/104887855 [ARR-B] => 104890973 [ARR-A] group (104890973 [ARR-A], 104885389 [ARR-A], 104887524 [ARR-A], 104887527 [ARR-A], 104887526 [ARR-A], 104887166 [ARR-A], 104889461 [ARR-A], 104898023 [ARR-A])
* Gibberellin A1/Gibberellin A4 is linked to 104891036 [GID1]/104899258 [GID1] (relation type not given)
* 104891036 [GID1]/104899258 [GID1] -> 104902119 [DELLA]/104896788 [DELLA]
* 104902119 [DELLA]/104896788 [DELLA] -+- LOC104890618
* LOC104885272 -| 104902119 [DELLA]/104896788 [DELLA] (ubiquitination)
* Abscisate is linked to LOC104905957 group (LOC104905957, LOC104905410, LOC104892551, LOC104888286, LOC104892913, LOC104884219, LOC104886203, LOC104900667) (relation type not given)
* LOC104905957 group -| 104902294 [PP2C] group (104902294 [PP2C], 104892159 [PP2C], 104888273 [PP2C], 104909063 [PP2C], 104900051 [PP2C], 104904619 [PP2C])
* 104902294 [PP2C] group -| LOC104904459 group (LOC104904459, LOC104891940, LOC104891194, LOC104892838, 104895591 [SNRK2], LOC104896021) (dephosphorylation)
* LOC104904459 group -> areb1 group (areb1, LOC104903082, LOC104895875, LOC104889671, LOC104898371, LOC104895559, LOC104884020)
* Ethylene is linked to 104907539 [ETR] group (104907539 [ETR], 104908984 [ETR], 104888764 [ETR], 104898379 [ETR]) (relation type not given)
* 104907539 [ETR] group -> 104898488 [CTR1]
* 104898488 [CTR1] -| 104901405 [MKK4_5] (indirect effect)
* 104902024 [EBF1_2]/104908780 [EBF1_2] -| 104907620 [EIN3] group (104907620 [EIN3], 104903075 [EIN3], 104902261 [EIN3], 104889853 [EIN3]) (ubiquitination)
* 104907620 [EIN3] group -> LOC104888082/LOC104894655
* Brassinolide is linked to LOC104895495 (relation type not given)
* the complex of LOC104895495 + 104905771 [BAK1]/104905770 [BAK1]/104905769 [BAK1] -> 104905883 [BSK] group (104905883 [BSK], 104907855 [BSK], 104892944 [BSK], 104887637 [BSK], 104903836 [BSK]) (phosphorylation)
* the complex of LOC104895495 + 104905771 [BAK1]/104905770 [BAK1]/104905769 [BAK1] -+- 104905852 [BKI1]
* (-)-Jasmonoyl-L-isoleucine is linked to 104903682 [COI-1] (relation type not given)
* 104903682 [COI-1] -| 104905099 [JAZ] group (104905099 [JAZ], 104897480 [JAZ], 104899726 [JAZ], 104901654 [JAZ], 104901363 [JAZ]) (ubiquitination)
* 104905099 [JAZ] group -+- 104892909 [MYC2]
* 104900502 [ASK6_7_9]/104903408 [ASK6_7_9] -| 104898720 [BZR1_2]/LOC104895944 (phosphorylation)
* 104898720 [BZR1_2]/LOC104895944 => XTH-1 group (XTH-1, 104892471 [TCH4], 104887413 [TCH4], 104884986 [TCH4], 104884988 [TCH4], 104898670 [TCH4], 104901572 [TCH4], 104893508 [TCH4], 104904091 [TCH4]); LOC104904975/LOC104902497/LOC104894883
* Salicylate is linked to 104889445 [NPR1]/104909044 [NPR1] (relation type not given)
* 104889445 [NPR1]/104909044 [NPR1] -> LOC104905689 group (LOC104905689, LOC104889231, LOC104884843, LOC104887563, LOC104889491, LOC104895725, LOC104900318)
* LOC104905689 group => 104908438 [PR1] group (104908438 [PR1], 104908423 [PR1], 104896601 [PR1], LOC104904827, LOC104904828, LOC104904829, LOC104901959, LOC104902248, 104902249 [PR1], LOC104905068, 104904823 [PR1], LOC104904824, LOC104904825, LOC104904826, 104909132 [PR1], LOC104889213)

## Genes
* 104903949: auxin transporter-like protein 2 [K13946]
* 104903521: auxin transporter-like protein 2 [K13946]
* 104903062: auxin transporter-like protein 3 [K13946]
* 104893675: auxin transporter-like protein 4 [K13946]
* 104906976: auxin-responsive protein IAA4 [K14484]
* 104904711: auxin-responsive protein IAA27-like [K14484]
* 104904635: auxin-responsive protein IAA1 [K14484]
* 104904637: auxin-induced protein IAA6 [K14484]
* 104883127: auxin-responsive protein IAA2 [K14484]
* 104883520: auxin-responsive protein IAA8 [K14484]
* 104884870: auxin-responsive protein IAA32 [K14484]
* 104890934: auxin-induced protein AUX28 [K14484]
* 104890935: auxin-responsive protein IAA4 [K14484]
* 104897812: auxin-responsive protein IAA9 [K14484]
* 104894591: auxin-induced protein 22D [K14484]
* 104894592: auxin-responsive protein IAA14 [K14484]
* 104899391: auxin-responsive protein IAA13 [K14484]
* 109135822: auxin-responsive protein IAA27-like [K14484]
* 104901993: auxin-responsive protein IAA29 [K14484]
* 104900543: protein TRANSPORT INHIBITOR RESPONSE 1 [K14485]
* 104891006: protein TRANSPORT INHIBITOR RESPONSE 1 [K14485]
* 104905779: auxin response factor 5 [K14486]
* 104901644: auxin response factor 7 [K14486]
* 104908192: auxin response factor 9 [K14486]
* 104908672: auxin response factor 18 [K14486]
* 104897022: auxin response factor 1 [K14486]
* 104900616: auxin response factor 3 [K14486]
* 104907113: indole-3-acetic acid-amido synthetase GH3.6 [K14487]
* 104904922: probable indole-3-acetic acid-amido synthetase GH3.1 [K14487]
* 104898976: putative indole-3-acetic acid-amido synthetase GH3.9 [K14487]
* 104894898: probable indole-3-acetic acid-amido synthetase GH3.1 [K14487]
* 104905784: auxin-induced protein 6B [K14488]
* 104905075: auxin-responsive protein SAUR21-like [K14488]
* 104901087: hypothetical protein [K14488]
* 104901671: hypothetical protein [K14488]
* 104883117: auxin-responsive protein SAUR20 [K14488]
* 104905437: auxin-responsive protein SAUR32 [K14488]
* 104886704: hypothetical protein [K14488]
* 104887092: auxin-responsive protein SAUR71 [K14488]
* 104885461: hypothetical protein [K14488]
* 104898650: auxin-responsive protein SAUR32-like [K14488]
* 104898651: auxin-responsive protein SAUR32-like [K14488]
* 109133671: auxin-responsive protein SAUR21-like [K14488]
* 104908675: hypothetical protein [K14488]
* 104898343: auxin-responsive protein SAUR21 [K14488]
* 104884438: auxin-responsive protein SAUR50-like [K14488]
* 104905074: auxin-responsive protein SAUR21 [K14488]
* 104883114: auxin-responsive protein SAUR50 [K14488]
* 104883115: auxin-responsive protein SAUR21-like [K14488]
* 104883175: histidine kinase 2 [K14489; EC 2.7.13.3]
* 104897547: histidine kinase 3 [K14489; EC 2.7.13.3]
* 104904557: pseudo histidine-containing phosphotransfer protein 6 [K14490]
* 104883140: histidine-containing phosphotransfer protein 4 [K14490]
* 104885740: histidine-containing phosphotransfer protein 4 [K14490]
* 104891038: histidine-containing phosphotransfer protein 1 [K14490]
* 104894012: histidine-containing phosphotransfer protein 1-like [K14490]
* 104899267: histidine-containing phosphotransfer protein 1 [K14490]
* 104897247: two-component response regulator ARR11 [K14491]
* 104883152: two-component response regulator ORR24 [K14491]
* 104887855: two-component response regulator ARR2 [K14491]
* 104890973: two-component response regulator ORR9 [K14492]
* 104885389: two-component response regulator ARR6 [K14492]
* 104887524: two-component response regulator ORR9 [K14492]
* 104887527: two-component response regulator ORR9 [K14492]
* 104887526: two-component response regulator ORR10 [K14492]
* 104887166: two-component response regulator ARR17 [K14492]
* 104889461: two-component response regulator ARR8 [K14492]
* 104898023: two-component response regulator ARR5 [K14492]
* 104891036: gibberellin receptor GID1C [K14493; EC 3.-.-.-]
* 104899258: gibberellin receptor GID1B [K14493; EC 3.-.-.-]
* LOC104885272 (104885272): F-box protein GID2 [K14495]
* 104902119: DELLA protein GAI1 [K14494]
* 104896788: DELLA protein GAI [K14494]
* LOC104890618 (104890618): transcription factor PIF3 [K12126]
* LOC104905957 (104905957): abscisic acid receptor PYL4 [K14496]
* LOC104905410 (104905410): abscisic acid receptor PYL9 [K14496]
* LOC104892551 (104892551): abscisic acid receptor PYL4 [K14496]
* LOC104888286 (104888286): abscisic acid receptor PYL8 [K14496]
* LOC104892913 (104892913): abscisic acid receptor PYR1 [K14496]
* LOC104884219 (104884219): abscisic acid receptor PYL2 [K14496]
* LOC104886203 (104886203): abscisic acid receptor PYL9 [K14496]
* LOC104900667 (104900667): abscisic acid receptor PYL12 [K14496]
* 104902294: protein phosphatase 2C 56 [K14497; EC 3.1.3.16]
* 104892159: probable protein phosphatase 2C 51 [K14497; EC 3.1.3.16]
* 104888273: probable protein phosphatase 2C 8 [K14497; EC 3.1.3.16]
* 104909063: probable protein phosphatase 2C 50 [K14497; EC 3.1.3.16]
* 104900051: probable protein phosphatase 2C 24 [K14497; EC 3.1.3.16]
* 104904619: protein phosphatase 2C 37 [K14497; EC 3.1.3.16]
* LOC104904459 (104904459): serine/threonine-protein kinase SRK2E [K14498; EC 2.7.11.1]
* LOC104891940 (104891940): serine/threonine-protein kinase SAPK2 [K14498; EC 2.7.11.1]
* LOC104891194 (104891194): serine/threonine-protein kinase SRK2H [K14498; EC 2.7.11.1]
* LOC104892838 (104892838): serine/threonine-protein kinase SAPK3 [K14498; EC 2.7.11.1]
* 104895591: serine/threonine-protein kinase SRK2I [K14498; EC 2.7.11.1]
* LOC104896021 (104896021): serine/threonine-protein kinase SAPK2 [K14498; EC 2.7.11.1]
* areb1 (104899695): ABSCISIC ACID-INSENSITIVE 5-like protein 5 [K14432]
* LOC104903082 (104903082): ABSCISIC ACID-INSENSITIVE 5-like protein 6 [K14432]
* LOC104895875 (104895875): G-box-binding factor 4-like [K14432]
* LOC104889671 (104889671): ABSCISIC ACID-INSENSITIVE 5-like protein 2 [K14432]
* LOC104898371 (104898371): protein ABSCISIC ACID-INSENSITIVE 5 [K14432]
* LOC104895559 (104895559): protein FD [K14432]
* LOC104884020 (104884020): ABSCISIC ACID-INSENSITIVE 5-like protein 2 [K14432]
* 104907539: protein EIN4 [K14509; EC 2.7.13.-]
* 104908984: probable ethylene response sensor 1 [K14509; EC 2.7.13.-]
* 104888764: ethylene receptor 2 [K14509; EC 2.7.13.-]
* 104898379: ethylene receptor [K14509; EC 2.7.13.-]
* 104898488: serine/threonine-protein kinase CTR1 [K14510; EC 2.7.11.1]
* 104901405: mitogen-activated protein kinase kinase 5 [K13413; EC 2.7.12.2]
* 104889027: mitogen-activated protein kinase homolog MMK1 [K14512; EC 2.7.11.24]
* 104907620: ETHYLENE INSENSITIVE 3-like 1 protein [K14514]
* 104903075: ETHYLENE INSENSITIVE 3-like 1 protein [K14514]
* 104902261: ETHYLENE INSENSITIVE 3-like 3 protein [K14514]
* 104889853: putative ETHYLENE INSENSITIVE 3-like 4 protein [K14514]
* 104902024: EIN3-binding F-box protein 2 [K14515]
* 104908780: EIN3-binding F-box protein 1 [K14515]
* LOC104888082 (104888082): ethylene-responsive transcription factor 1B [K14516]
* LOC104894655 (104894655): ethylene-responsive transcription factor 1B [K14516]
* 104905771: BRASSINOSTEROID INSENSITIVE 1-associated receptor kinase 1-like [K13416; EC 2.7.10.1, 2.7.11.1]
* 104905770: BRASSINOSTEROID INSENSITIVE 1-associated receptor kinase 1 [K13416; EC 2.7.10.1, 2.7.11.1]
* 104905769: BRASSINOSTEROID INSENSITIVE 1-associated receptor kinase 1 [K13416; EC 2.7.10.1, 2.7.11.1]
* LOC104895495 (104895495): systemin receptor SR160 [K13415; EC 2.7.10.1, 2.7.11.1]
* 104905852: BRI1 kinase inhibitor 1 [K14499]
* 104905883: probable serine/threonine-protein kinase At4g35230 [K14500; EC 2.7.11.1]
* 104907855: probable serine/threonine-protein kinase At5g41260 [K14500; EC 2.7.11.1]
* 104892944: probable serine/threonine-protein kinase At4g35230 [K14500; EC 2.7.11.1]
* 104887637: probable serine/threonine-protein kinase At5g41260 [K14500; EC 2.7.11.1]
* 104903836: probable serine/threonine-protein kinase At4g35230 [K14500; EC 2.7.11.1]
* 104900502: shaggy-related protein kinase eta [K14502; EC 2.7.11.1]
* 104903408: shaggy-related protein kinase eta [K14502; EC 2.7.11.1]
* 104898720: protein BRASSINAZOLE-RESISTANT 1 [K14503]
* LOC104895944 (104895944): BES1/BZR1 homolog protein 2 [K14503]
* 104892471: probable xyloglucan endotransglucosylase/hydrolase protein 23 [K14504; EC 2.4.1.207]
* 104887413: probable xyloglucan endotransglucosylase/hydrolase protein 23 [K14504; EC 2.4.1.207]
* 104884986: probable xyloglucan endotransglucosylase/hydrolase protein 23 [K14504; EC 2.4.1.207]
* 104884988: probable xyloglucan endotransglucosylase/hydrolase protein 23 [K14504; EC 2.4.1.207]
* 104898670: xyloglucan endotransglucosylase/hydrolase protein 22-like [K14504; EC 2.4.1.207]
* XTH-1 (104893507): probable xyloglucan endotransglucosylase/hydrolase protein 23 [K14504; EC 2.4.1.207]
* 104901572: probable xyloglucan endotransglucosylase/hydrolase protein 23 [K14504; EC 2.4.1.207]
* 104893508: probable xyloglucan endotransglucosylase/hydrolase protein 23 [K14504; EC 2.4.1.207]
* 104904091: probable xyloglucan endotransglucosylase/hydrolase protein 23 [K14504; EC 2.4.1.207]
* LOC104904975 (104904975): cyclin-D3-1 [K14505]
* LOC104902497 (104902497): cyclin-D3-3-like [K14505]
* LOC104894883 (104894883): cyclin-D3-1 [K14505]
* 104886569: jasmonic acid-amido synthetase JAR1 [K14506; EC 6.3.2.52]
* 104903682: coronatine-insensitive protein 1 [K13463]
* 104905099: protein TIFY 6B-like [K13464]
* 104897480: protein TIFY 9 [K13464]
* 104899726: protein TIFY 10A-like [K13464]
* 104901654: protein TIFY 10b [K13464]
* 104901363: protein TIFY 6B [K13464]
* 104892909: transcription factor MYC2 [K13422]
* 104889445: regulatory protein NPR5 [K14508]
* 104909044: BTB/POZ domain and ankyrin repeat-containing protein NPR1 [K14508]
* LOC104905689 (104905689): transcription factor TGA3 [K14431]
* LOC104889231 (104889231): transcription factor TGA2.1 [K14431]
* LOC104884843 (104884843): transcription factor TGA2 [K14431]
* LOC104887563 (104887563): transcription factor TGA6 [K14431]
* LOC104889491 (104889491): transcription factor TGA2.3 [K14431]
* LOC104895725 (104895725): transcription factor TGA4 [K14431]
* LOC104900318 (104900318): transcription factor TGA2.2 [K14431]
* 104908438: pathogenesis-related protein 1B-like [K13449]
* 104908423: pathogenesis-related protein 1A1 [K13449]
* 104896601: pathogenesis-related protein 1A1-like [K13449]
* LOC104904827 (104904827): pathogenesis-related protein PR-1 type [K13449]
* LOC104904828 (104904828): pathogenesis-related protein PR-1 type [K13449]
* LOC104904829 (104904829): pathogenesis-related protein 1A-like [K13449]
* LOC104901959 (104901959): pathogenesis-related protein PR-1 type [K13449]
* LOC104902248 (104902248): pathogenesis-related protein PR-1 type-like [K13449]
* 104902249: pathogenesis-related protein PR-1 type-like [K13449]
* LOC104905068 (104905068): pathogenesis-related protein 1C [K13449]
* 104904823: pathogenesis-related protein 1B [K13449]
* LOC104904824 (104904824): pathogenesis-related protein 1A [K13449]
* LOC104904825 (104904825): pathogenesis-related protein 1C-like [K13449]
* LOC104904826 (104904826): pathogenesis-related protein PR-1 type [K13449]
* 104909132: pathogenesis-related protein PR-1-like [K13449]
* LOC104889213 (104889213): pathogenesis-related protein PRB1-2 [K13449]
